L-phenylalanine biosynthesis in Pollutimonas nitritireducens

Class: Amino-acid biosynthesis. Proteins placed by automatic annotation (unreviewed entries).

Sub-pathway: phenylpyruvate from prephenate
Step 1 of 1: prephenate dehydratase (EC 4.2.1.51); chorismate mutase (EC 5.4.99.5). Genes: CR155_05745 (A0A2N4UIU7)
  prephenate + H(+) = 3-phenylpyruvate + CO2 + H2O [RHEA:21648]
  chorismate = prephenate [RHEA:13897]
